Biosynthesis of vancomycin group antibiotics - Gamma proteobacterium HdN1
KEGG pathway gpb01055
Organism: Gamma proteobacterium HdN1 (Prokaryotes > Bacteria > other Gammaproteobacteria > unclassified Gammaproteobacteria)
Genes are placed on KEGG's reference pathway by orthology. The organism may not use every step.
Class: Metabolism > Metabolism of terpenoids and polyketides

Reactions
* dTDP-glucose => dTDP-4-oxo-6-deoxy-D-glucose. dTDP-glucose <=> dTDP-4-oxo-6-deoxy-D-glucose + H2O (R06513, EC 4.2.1.46). Catalysed by dTDP-glucose 4,6-dehydratase: rmlB (HDN1F_06850).
* (S)-4-Hydroxymandelate => 4-Hydroxyphenylglyoxylate. (S)-4-Hydroxymandelate + Oxygen <=> 4-Hydroxyphenylglyoxylate + Hydrogen peroxide (R06633, EC 1.1.3.46). Catalysed by 4-hydroxymandelate oxidase: HDN1F_36910.
